Organism: Streptomyces hoynatensis. Proteins placed by automatic annotation (unreviewed entries).

Sub-pathway: IMP from hypoxanthine
Step 1 of 1: hypoxanthine phosphoribosyltransferase (EC 2.4.2.8). Genes: hpt (D7294_10580, A0A3A9Z4P4)
  IMP + diphosphate = hypoxanthine + 5-phospho-alpha-D-ribose 1-diphosphate [RHEA:17973]
  GMP + diphosphate = guanine + 5-phospho-alpha-D-ribose 1-diphosphate [RHEA:25424]

Pathway: IMP biosynthesis via salvage pathway (purine metabolism) in Streptomyces hoynatensis.
